Organism: Halarcobacter mediterraneus. Proteins placed by automatic annotation (unreviewed entries).

Member: tRNA (guanine(46)-N(7))-methyltransferase (EC 2.1.1.33). Genes: trmB (CP965_04110, A0A4Q1AX20)
  guanosine(46) in tRNA + S-adenosyl-L-methionine = N(7)-methylguanosine(46) in tRNA + S-adenosyl-L-homocysteine [RHEA:42708]

Pathway: N(7)-methylguanine-tRNA biosynthesis (trna modification) in Halarcobacter mediterraneus.
